Histidine metabolism - Klebsiella pasteurii
KEGG pathway kpas00340
Organism: Klebsiella pasteurii (Prokaryotes > Bacteria > Enterobacteria > Klebsiella)
Projected from a reference pathway through KEGG orthologs, so not all of it need apply to this organism.
Class: Metabolism > Amino acid metabolism

Histidine biosynthesis, PRPP => histidine (module M00026, complete in this genome):
1. 5-Phospho-alpha-D-ribose 1-diphosphate <=> 1-(5-Phospho-D-ribosyl)-ATP. 1-(5-Phospho-D-ribosyl)-ATP + Diphosphate <=> ATP + 5-Phospho-alpha-D-ribose 1-diphosphate (R01071, EC 2.4.2.17). Catalysed by ATP phosphoribosyltransferase: hisG (LUW96_25580).
2. 1-(5-Phospho-D-ribosyl)-ATP => Phosphoribosyl-AMP. 1-(5-Phospho-D-ribosyl)-ATP + H2O <=> Phosphoribosyl-AMP + Diphosphate (R04035, EC 3.6.1.31). Catalysed by phosphoribosyl-AMP cyclohydrolase / phosphoribosyl-ATP pyrophosphohydrolase: hisIE (LUW96_25615).
3. Phosphoribosyl-AMP => 5-(5-Phospho-D-ribosylaminoformimino)-1-(5-phosphoribosyl)-imidazole-4-carboxamide. Phosphoribosyl-AMP + H2O <=> 5-(5-Phospho-D-ribosylaminoformimino)-1-(5-phosphoribosyl)-imidazole-4-carboxamide (R04037, EC 3.5.4.19). Catalysed by phosphoribosyl-AMP cyclohydrolase / phosphoribosyl-ATP pyrophosphohydrolase: hisIE.
4. 5-(5-Phospho-D-ribosylaminoformimino)-1-(5-phosphoribosyl)-imidazole-4-carboxamide <=> N-(5'-Phospho-D-1'-ribulosylformimino)-5-amino-1-(5''-phospho-D-ribosyl)-4-imidazolecarboxamide (R04640, EC 5.3.1.16). Catalysed by phosphoribosylformimino-5-aminoimidazole carboxamide ribotide isomerase: hisA (LUW96_25605).
5. N-(5'-Phospho-D-1'-ribulosylformimino)-5-amino-1-(5''-phospho-D-ribosyl)-4-imidazolecarboxamide => D-erythro-1-(Imidazol-4-yl)glycerol 3-phosphate. N-(5'-Phospho-D-1'-ribulosylformimino)-5-amino-1-(5''-phospho-D-ribosyl)-4-imidazolecarboxamide + L-Glutamine <=> D-erythro-1-(Imidazol-4-yl)glycerol 3-phosphate + 1-(5'-Phosphoribosyl)-5-amino-4-imidazolecarboxamide + L-Glutamate (R04558, EC 4.3.2.10). Catalysed by imidazole glycerol-phosphate synthase subunit HisF: hisF (LUW96_25610); imidazole glycerol-phosphate synthase subunit HisH: hisH (LUW96_25600).
6. D-erythro-1-(Imidazol-4-yl)glycerol 3-phosphate => 3-(Imidazol-4-yl)-2-oxopropyl phosphate. D-erythro-1-(Imidazol-4-yl)glycerol 3-phosphate <=> 3-(Imidazol-4-yl)-2-oxopropyl phosphate + H2O (R03457, EC 4.2.1.19). Catalysed by imidazoleglycerol-phosphate dehydratase / histidinol-phosphatase: hisB (LUW96_25595).
7. 3-(Imidazol-4-yl)-2-oxopropyl phosphate <=> L-Histidinol phosphate. L-Histidinol phosphate + 2-Oxoglutarate <=> 3-(Imidazol-4-yl)-2-oxopropyl phosphate + L-Glutamate (R03243, EC 2.6.1.9). Catalysed by histidinol-phosphate aminotransferase: hisC (LUW96_25590).
8. L-Histidinol phosphate => L-Histidinol. L-Histidinol phosphate + H2O <=> L-Histidinol + Orthophosphate (R03013, EC 3.1.3.15). Catalysed by imidazoleglycerol-phosphate dehydratase / histidinol-phosphatase: hisB.
9. L-Histidinol => L-Histidinal. L-Histidinol + NAD+ <=> L-Histidinal + NADH + H+ (R03012, EC 1.1.1.23). Catalysed by histidinol dehydrogenase: hisD (LUW96_25585).
10. L-Histidinal => L-Histidine. L-Histidinal + H2O + NAD+ <=> L-Histidine + NADH + H+ (R01163, EC 1.1.1.23). Catalysed by histidinol dehydrogenase: hisD.

Histidine degradation, histidine => N-formiminoglutamate => glutamate (module M00045, partly present):
1. L-Histidine => Urocanate. L-Histidine <=> Urocanate + Ammonia (R01168, EC 4.3.1.3). Catalysed by histidine ammonia-lyase: hutH (LUW96_15690).
2. Urocanate => 4-Imidazolone-5-propanoate. 4-Imidazolone-5-propanoate <=> Urocanate + H2O (R02914, EC 4.2.1.49). Catalysed by urocanate hydratase: hutU (LUW96_15685).
3. 4-Imidazolone-5-propanoate => N-Formimino-L-glutamate. Reaction R02288. No gene is listed for this step.
4. N-Formimino-L-glutamate => N-Formyl-L-glutamate. Reaction R02286. No gene is listed for this step.
5. N-Formyl-L-glutamate => L-Glutamate. Reaction R00525. No gene is listed for this step.
- Alternative to steps 4-5: N-Formimino-L-glutamate => L-Glutamate. N-Formimino-L-glutamate + H2O <=> L-Glutamate + Formamide (R02285, EC 3.5.3.8). Catalysed by formiminoglutamase: hutG (LUW96_15675).

Further reactions:
- L-Glutamate + L-Cysteine => gamma-L-Glutamyl-L-cysteine. ATP + L-Glutamate + L-Cysteine <=> ADP + Orthophosphate + gamma-L-Glutamyl-L-cysteine (R00894, EC 6.3.2.2). Catalysed by glutamate---cysteine ligase: gshA (LUW96_00590).

Modules complete in this genome:
- Histidine biosynthesis, PRPP => histidine (M00026)
